B6SWT1
Organism: Zea mays

Ligands in cell-cell communication lists:
1. A0A3L6EH89: listed by PlantPhoneDB; from orthologs
2. B6TNR1: listed by PlantPhoneDB; from orthologs
3. C0PJ37: listed by PlantPhoneDB; from orthologs